# RNA processing > RNA 5'-end capping

Organism: Malus domestica
Source: MapMan bin assignment (PLAZA 5.0)

RNA processing > RNA 5'-end capping > mRNA capping enzyme (4):
- MD03G1267300
- MD04G1146600
- MD11G1287800
- MD12G1159800

RNA processing > RNA 5'-end capping > mRNA cap methyltransferase (4):
MD07G1166400, MD11G1230000, MD03G1215400, MD01G1099500

RNA processing > RNA 5'-end capping > CBP80-CBP20 mRNA Cap-Binding complex (CBC) (5):
- MD03G1169700
- MD09G1242300
- MD11G1186900
- MD11G1196400
- MD17G1234600

Identifier: 16.1
Parent bin: RNA processing
Child terms with annotated genes: RNA processing > RNA 5'-end capping > mRNA capping enzyme (4); RNA processing > RNA 5'-end capping > mRNA cap methyltransferase (4); RNA processing > RNA 5'-end capping > CBP80-CBP20 mRNA Cap-Binding complex (CBC) (5)
